CTP biosynthesis via de novo pathway in Aquamicrobium aerolatum DSM 21857

Class: Pyrimidine metabolism. Proteins placed by automatic annotation (unreviewed entries).

Sub-pathway: UDP from UMP (UMPK route)
Step 1 of 1: UMP kinase (EC 2.7.4.22). Genes: pyrH (SAMN03080618_01069, A0A1I3K666)
  UMP + ATP = UDP + ADP [RHEA:24400]

Sub-pathway: CTP from UDP
Step 2 of 2: CTP synthase (glutamine hydrolyzing) (EC 6.3.4.2). Genes: pyrG (SAMN03080618_01412, A0A1I3L7R5)
  UTP + L-glutamine + ATP + H2O = CTP + L-glutamate + ADP + phosphate + 2 H(+) [RHEA:26426]
  L-glutamine + H2O = L-glutamate + NH4(+) [RHEA:15889]
  UTP + NH4(+) + ATP = CTP + ADP + phosphate + 2 H(+) [RHEA:16597]
